Novobiocin biosynthesis - Lactococcus cremoris subsp. cremoris KW2
KEGG pathway llw00401
Organism: Lactococcus cremoris subsp. cremoris KW2 (Prokaryotes > Bacteria > Bacilli > Lactococcus)
Projected from a reference pathway through KEGG orthologs, so not all of it need apply to this organism.
Class: Metabolism > Biosynthesis of other secondary metabolites

## Reactions
L-Tyrosine <=> 3-(4-Hydroxyphenyl)pyruvate. L-Tyrosine + 2-Oxoglutarate <=> 3-(4-Hydroxyphenyl)pyruvate + L-Glutamate (R00734, EC 2.6.1.9). Catalysed by histidinol-phosphate aminotransferase: hisC (kw2_1167).
Prephenate => 3-(4-Hydroxyphenyl)pyruvate. Prephenate + NAD+ <=> 3-(4-Hydroxyphenyl)pyruvate + CO2 + NADH + H+ (R01728, EC 1.3.1.12). Catalysed by prephenate dehydrogenase: kw2_1722.
